Organism: Pseudolactococcus hodotermopsidis. Proteins placed by automatic annotation (unreviewed entries).

Member: galactokinase (EC 2.7.1.6). Genes: galK (Hs30E_16480, A0A6A0BH32)
  alpha-D-galactose + ATP = alpha-D-galactose 1-phosphate + ADP + H(+) [RHEA:13553]
Member: UDP-glucose--hexose-1-phosphate uridylyltransferase (EC 2.7.7.12). Genes: galT (Hs30E_16490, A0A6A0BFG7)
  alpha-D-galactose 1-phosphate + UDP-alpha-D-glucose = alpha-D-glucose 1-phosphate + UDP-alpha-D-galactose [RHEA:13989]
Member: UDP-glucose 4-epimerase (EC 5.1.3.2). Genes: galE (Hs30E_17540, A0A6A0BET0)
  UDP-alpha-D-glucose = UDP-alpha-D-galactose [RHEA:22168]

Pathway: galactose metabolism (carbohydrate metabolism) in Pseudolactococcus hodotermopsidis.
